Pathway: Toluene degradation - Tomitella fengzijianii
KEGG pathway toy00623
Organism: Tomitella fengzijianii (Prokaryotes > Bacteria > Actinomycetota > Tomitella)
The steps and any description are KEGG's general ones. This genome's genes are matched to them by orthology.
Class: Metabolism > Xenobiotics biodegradation and metabolism

[Reactions]
* Toluene => o-Cresol. Toluene + Oxygen + NADH + H+ <=> o-Cresol + NAD+ + H2O (R03560, EC 1.14.13.243). Catalysed by phenol/toluene 2-monooxygenase (NADH) P3/A3: FO059_13975; phenol/toluene 2-monooxygenase (NADH) P1/A1: FO059_13965; phenol/toluene 2-monooxygenase (NADH) P2/A2: FO059_13970; phenol/toluene 2-monooxygenase (NADH) P4/A4: FO059_13980; phenol/toluene 2-monooxygenase (NADH) P5/A5: FO059_13985.
* o-Cresol => 2,3-Dihydroxytoluene. o-Cresol + Oxygen + NADH + H+ <=> 2,3-Dihydroxytoluene + NAD+ + H2O (R03608, EC 1.14.13.243). Catalysed by phenol/toluene 2-monooxygenase (NADH) P3/A3: FO059_13975; phenol/toluene 2-monooxygenase (NADH) P1/A1: FO059_13965; phenol/toluene 2-monooxygenase (NADH) P2/A2: FO059_13970; phenol/toluene 2-monooxygenase (NADH) P4/A4: FO059_13980; phenol/toluene 2-monooxygenase (NADH) P5/A5: FO059_13985.
* 4-Methylcatechol => 3-Methyl-cis,cis-hexadienedioate. 4-Methylcatechol + Oxygen <=> 3-Methyl-cis,cis-hexadienedioate (R05299, EC 1.13.11.1). Catalysed by catechol 1,2-dioxygenase: catA (FO059_13945).
* 3-Methyl-cis,cis-hexadienedioate => 4-Methylmuconolactone. 4-Methylmuconolactone <=> 3-Methyl-cis,cis-hexadienedioate (R05300, EC 5.5.1.1). Catalysed by muconate cycloisomerase: FO059_13940.
* 3-Methyl-cis,cis-hexadienedioate <=> 3-Methylmuconolactone (R09229, EC 5.5.1.1). Catalysed by muconate cycloisomerase: FO059_13940.
* 3-Chloro-2-methyldienelactone => 3-Chloro-2-methylmaleylacetate. 3-Chloro-2-methyldienelactone + H2O <=> 3-Chloro-2-methylmaleylacetate (R09220, EC 3.1.1.45). Catalysed by carboxymethylenebutenolidase: FO059_02490.
* 2-Chloro-5-methyl-cis-dienelactone => 2-Chloro-5-methylmaleylacetate. 2-Chloro-5-methyl-cis-dienelactone + H2O <=> 2-Chloro-5-methylmaleylacetate (R09222, EC 3.1.1.45). Catalysed by carboxymethylenebutenolidase: FO059_02490.
